Urate degradation in Limimaricola cinnabarinus

Class: Purine metabolism. Proteins placed by automatic annotation (unreviewed entries).

Other members. Genes: CJ301_09690 (A0A2G1MG61)
